Glycolysis / Gluconeogenesis in Planktomarina temperata RCA23
Subsystem of EMBL GEMs Planktomarina temperata RCA23, a genome-scale metabolic model of Planktomarina temperata RCA23. It holds 19 reactions and 23 genes.
The model file names no subsystems; reactions are grouped by the subsystem or pathway that their identifiers have in BiGG, VMH, KEGG or MetaCyc, so a group may be only a fragment of its pathway.

reaction | equation | compartment | EC | gene rule | PMID
Enolase | D-Glycerate 2-phosphate <=> H2O + Phosphoenolpyruvate | cytosol | 4.2.1.11 | eno [WP_044050000_1] | -
Pyruvate kinase | ADP + H+ + Phosphoenolpyruvate => ATP + Pyruvate | cytosol | 2.7.1.40 | pyk [WP_044049046_1] or fabF [WP_044050071_1] | -
Fructose-bisphosphate aldolase | D-Fructose 1,6-bisphosphate <=> Dihydroxyacetone phosphate + Glyceraldehyde 3-phosphate | cytosol | 4.1.2.13 | WP_044050062.1 or WP_044050186.1 | -
Triose-phosphate isomerase | Dihydroxyacetone phosphate <=> Glyceraldehyde 3-phosphate | cytosol | 5.3.1.1 | tpiA [WP_044049356_1] or QST88_RS00420 [WP_044050061_1] | -
Glyceraldehyde-3-phosphate dehydrogenase | Glyceraldehyde 3-phosphate + NAD+ + Phosphate <=> 3-Phospho-D-glyceroyl phosphate + H+ + NADH | cytosol | 1.2.1.59 | gap [WP_044049788_1] or WP_044049789.1 or WP_044051187.1 | -
Glyceraldehyde-3-phosphate dehydrogenase (NAD(P)+) (phosphorylating) | 3-Phospho-D-glyceroyl phosphate + H+ + NADPH => Glyceraldehyde 3-phosphate + NADP+ + Phosphate | cytosol | 1.2.1.59 | WP_044049789.1 or WP_044051187.1 | -
Phosphoglycerate kinase | 3-Phospho-D-glycerate + ATP <=> 3-Phospho-D-glyceroyl phosphate + ADP | cytosol | 2.7.2.3 | QST88_RS00420 [WP_044050061_1] | -
Fructose-bisphosphatase | D-Fructose 1,6-bisphosphate + H2O => D-Fructose 6-phosphate + Phosphate | cytosol | 3.1.3.11 | glpX [WP_044050382_1] | -
Glucose 6 phosphate isomerase | Beta D glucose 6 phosphate <=> D-Fructose 6-phosphate | cytosol | 5.3.1.9 | WP_044049942.1 | -
Glucose-6-phosphate isomerase | D-Glucose 6-phosphate <=> D-Fructose 6-phosphate | cytosol | 5.3.1.9 | WP_044049942.1 | -
Glycine-cleavage complex | NAD+ + Dihydrolipolprotein => H+ + NADH + Lipoylprotein | cytosol | 1.8.1.4 | WP_044050528.1 | -
Hexokinase (D-glucose:ATP) | ATP + D-Glucose => ADP + D-Glucose 6-phosphate + H+ | cytosol | 2.7.1.2 | WP_044050573.1 or QST88_RS08510 [WP_052376989_1] or WP_052377069.1 or WP_081870941.1 | -
PEPCK re | GTP + Oxaloacetate => CO2 + GDP + Phosphoenolpyruvate | cytosol | 4.1.1.32 | QST88_RS08460 [WP_044048937_1] | -
Phosphoglycerate mutase | D-Glycerate 2-phosphate <=> 3-Phospho-D-glycerate | cytosol | 5.4.2.12 | WP_044048890.1 or WP_044050803.1 or WP_044051299.1 | -
1,4-alpha-glucan branching enzyme (glycogen -> bglycogen) | Glycogen => Branching glycogen | cytosol | 2.4.1.18 | - | -
Glycogen phosphorylase | Branching glycogen + Phosphate => D-Glucose 1-phosphate | cytosol | 2.4.1.1 | - | -
Glucose-1-phosphate adenylyltransferase | ATP + D-Glucose 1-phosphate + H+ => ADPglucose + Diphosphate | cytosol | 2.7.7.27 | WP_044051046.1 | -
Glycogen synthase (ADPGlc) | ADPglucose => ADP + Glycogen + H+ | cytosol | 2.4.1.21 | - | -
Glycogen debranching enzyme (bglycogen -> glycogen) | Branching glycogen => Glycogen | cytosol | 2.4.1.18 | WP_081870883.1 | -

Genes: eno, WP_044050062.1, WP_044050186.1, glpX, WP_044049942.1, gap, WP_044049789.1, WP_044051187.1, WP_044050528.1, WP_081870883.1, WP_044051046.1, WP_044050573.1, QST88_RS08510, WP_052377069.1, WP_081870941.1, QST88_RS08460, QST88_RS00420, WP_044048890.1, WP_044050803.1, WP_044051299.1, pyk, fabF, tpiA